Protein lipoylation via endogenous pathway in Micromonas pusilla CCMP1545

Class: Protein modification. Proteins placed by automatic annotation (unreviewed entries).

Other members. Genes: MICPUCDRAFT_46710 (C1MLW5), LIPB (MICPUCDRAFT_70185, C1MPR4)
